PlantSEED subsystem: CDP-diacylglycerol biosynthesis

Organism: Physcomitrium patens. PlantSEED functional roles with their genes and reactions; genes were assigned by protein similarity to curated Arabidopsis enzymes.

Glycerol-3-phosphate dehydrogenase [NAD+] (EC 1.1.1.8)
  genes: Phpat.001G041300.1, Phpat.002G136600.1, Phpat.008G064300.1, Phpat.024G062400.1, Phpat.015G045700.1
  NAD + Glycerol-3-phosphate <=> NADH + H+ + Glycerone-phosphate
Glycerol-3-phosphate acyltransferase (EC 2.3.1.15)
  genes: Phpat.011G104300.1, Phpat.007G013400.1
  Glycerol-3-phosphate + Acyl-[acyl-carrier protein] <=> ACP + ACYL-SN-GLYCEROL-3P
  Glycerol-3-phosphate + Palmitoyl-CoA <=> CoA + 1-Palmitoylglycerol 3-phosphate
  Glycerol-3-phosphate + strcoa <=> CoA + 1-octadecanoyl-sn-glycerol 3-phosphate
1-acyl-sn-glycerol-3-phosphate acyltransferase (EC 2.3.1.51)
  genes: Phpat.009G002100.1, Phpat.1Z004200.1, Phpat.006G065700.1, Phpat.005G009200.1, Phpat.011G058900.1, Phpat.011G099600.1, Phpat.002G088100.1, Phpat.005G096100.1
  Acyl-[acyl-carrier protein] + ACYL-SN-GLYCEROL-3P <=> ACP + L-PHOSPHATIDATE
  Palmitoyl-CoA + 1-Palmitoylglycerol 3-phosphate <=> CoA + dipalmitoyl phosphatidate
Phosphatidate cytidylyltransferase (EC 2.7.7.41)
  genes: Phpat.005G070000.1, Phpat.006G041500.1, Phpat.016G041500.1
  CTP + H+ + dipalmitoyl phosphatidate <=> PPi + CDP-1,2-dipalmitoylglycerol
  CTP + H+ + 1,2-(9Z-octadecenoyl)-sn-glycero-3-phosphate <=> PPi + CDP-1,2-dioctadecenoylglycerol
CDP-diacylglycerol--glycerol-3-phosphate 3-phosphatidyltransferase (EC 2.7.8.5)
  genes: Phpat.007G070700.1, Phpat.011G035300.1, Phpat.011G035400.1
  Glycerol-3-phosphate + CDP-1,2-dipalmitoylglycerol <=> CMP + H+ + 1,2-dipalmitoyl-phosphatidylglycerol-phosphate
  Glycerol-3-phosphate + CDP-1-18:1(9Z)-2-16:0-glycerol <=> CMP + H+ + phosphatidylglycerophosphate (1-18:1(9Z), 2-16:1)

Class: Lipids

MetaCyc pathways covered: CDP-diacylglycerol biosynthesis I; CDP-diacylglycerol biosynthesis II